DNA damage response > base excision repair (BER) > methyladenine-DNA glycosylase (MAG)
Glycine max, MapMan bin assignment (PLAZA 5.0)

Identifier: 14.5.3
Parent bin: DNA damage response > base excision repair (BER)

Genes assigned to this bin (1):
- LOC100813424 (DNA-3-methyladenine glycosylase)
